L-proline biosynthesis in Kushneria konosiri

Class: Amino-acid biosynthesis. Proteins placed by automatic annotation (unreviewed entries).

Sub-pathway: L-glutamate 5-semialdehyde from L-glutamate
Step 1 of 2: glutamate 5-kinase (EC 2.7.2.11). Genes: proB (B9G99_09550, A0A2Z2HD23)
  L-glutamate + ATP = L-glutamyl 5-phosphate + ADP [RHEA:14877]
Step 2 of 2: glutamate-5-semialdehyde dehydrogenase (EC 1.2.1.41). Genes: proA (B9G99_13700, A0A2Z2HEW4)
  L-glutamate 5-semialdehyde + phosphate + NADP(+) = L-glutamyl 5-phosphate + NADPH + H(+) [RHEA:19541]

Sub-pathway: L-proline from L-glutamate 5-semialdehyde
Step 1 of 1: pyrroline-5-carboxylate reductase (EC 1.5.1.2). Genes: proC (B9G99_03785, A0A2Z2H5N7)
  L-proline + NAD(+) = (S)-1-pyrroline-5-carboxylate + NADH + 2 H(+) [RHEA:14105]
  L-proline + NADP(+) = (S)-1-pyrroline-5-carboxylate + NADPH + 2 H(+) [RHEA:14109]
